# Nucleotide metabolism > deoxynucleotides > salvage pathway > thymidine kinase (TK1)

Organism: Saccharum spontaneum
Source: MapMan bin assignment (PLAZA 5.0)

Genes assigned to this bin (3):
- Sspon.01G0013200-1A
- Sspon.01G0013200-3D
- Sspon.01G0013200-2B

Identifier: 6.3.2.1
Parent bin: Nucleotide metabolism > deoxynucleotides > salvage pathway
